Myo-inositol biosynthesis in Oryzias sinensis

Class: Polyol metabolism. Proteins placed by automatic annotation (unreviewed entries).

Sub-pathway: myo-inositol from D-glucose 6-phosphate
Step 1 of 2: inositol-3-phosphate synthase (EC 5.5.1.4). Genes: ENSOSIG00000002649.1 (A0A8C7WW73)
  D-glucose 6-phosphate = 1D-myo-inositol 3-phosphate [RHEA:10716]
Step 2 of 2: inositol-phosphate phosphatase (EC 3.1.3.25). Genes: ENSOSIG00000017232.1 (A0A8C7YXL0)
  a myo-inositol phosphate + H2O = myo-inositol + phosphate [RHEA:24056]
Step 2 of 2: inositol-phosphate phosphatase (EC 3.1.3.25); D-galactose 1-phosphate phosphatase (EC 3.1.3.94). Genes: ENSOSIG00000007883.1 (A0A8C7XJD5)
  a myo-inositol phosphate + H2O = myo-inositol + phosphate [RHEA:24056]
  1D-myo-inositol 1-phosphate + H2O = myo-inositol + phosphate [RHEA:27670]
  1D-myo-inositol 2-phosphate + H2O = myo-inositol + phosphate [RHEA:44152]
  1D-myo-inositol 6-phosphate + H2O = myo-inositol + phosphate [RHEA:44160]
  1D-myo-inositol 4-phosphate + H2O = myo-inositol + phosphate [RHEA:30735]
  alpha-D-galactose 1-phosphate + H2O = D-galactose + phosphate [RHEA:29315]
  alpha-D-glucose 1-phosphate + H2O = D-glucose + phosphate [RHEA:19933]
  glycerol 2-phosphate + H2O = glycerol + phosphate [RHEA:13105]
  1D-myo-inositol 5-phosphate + H2O = myo-inositol + phosphate [RHEA:44156]
  1D-myo-inositol 3-phosphate + H2O = myo-inositol + phosphate [RHEA:30739]
  adenosine 2'-phosphate + H2O = adenosine + phosphate [RHEA:37343]
  beta-D-fructose 1-phosphate + H2O = D-fructose + phosphate [RHEA:35603]
  scyllo-inositol 1-phosphate + H2O = scyllo-inositol + phosphate [RHEA:82131]
  D-glucose 6-phosphate + H2O = D-glucose + phosphate [RHEA:16689]
Step 2 of 2: inositol-phosphate phosphatase (EC 3.1.3.25); D-galactose 1-phosphate phosphatase (EC 3.1.3.94). Genes: ENSOSIG00000017238.1 (A0A8C7YZ04)
  a myo-inositol phosphate + H2O = myo-inositol + phosphate [RHEA:24056]
  alpha-D-galactose 1-phosphate + H2O = D-galactose + phosphate [RHEA:29315]
  1D-myo-inositol 3-phosphate + H2O = myo-inositol + phosphate [RHEA:30739]
  alpha-D-glucose 1-phosphate + H2O = D-glucose + phosphate [RHEA:19933]
  adenosine 2'-phosphate + H2O = adenosine + phosphate [RHEA:37343]
  1D-myo-inositol 5-phosphate + H2O = myo-inositol + phosphate [RHEA:44156]
  1D-myo-inositol 2-phosphate + H2O = myo-inositol + phosphate [RHEA:44152]
  1D-myo-inositol 6-phosphate + H2O = myo-inositol + phosphate [RHEA:44160]
  1D-myo-inositol 1-phosphate + H2O = myo-inositol + phosphate [RHEA:27670]
  glycerol 2-phosphate + H2O = glycerol + phosphate [RHEA:13105]
  1D-myo-inositol 4-phosphate + H2O = myo-inositol + phosphate [RHEA:30735]
  D-glucose 6-phosphate + H2O = D-glucose + phosphate [RHEA:16689]
  beta-D-fructose 1-phosphate + H2O = D-fructose + phosphate [RHEA:35603]
  scyllo-inositol 1-phosphate + H2O = scyllo-inositol + phosphate [RHEA:82131]
Step 2 of 2: inositol-phosphate phosphatase (EC 3.1.3.25); D-galactose 1-phosphate phosphatase (EC 3.1.3.94). Genes: ENSOSIG00000007883.1 (A0A8C7XL11)
  a myo-inositol phosphate + H2O = myo-inositol + phosphate [RHEA:24056]
  1D-myo-inositol 2-phosphate + H2O = myo-inositol + phosphate [RHEA:44152]
  1D-myo-inositol 4-phosphate + H2O = myo-inositol + phosphate [RHEA:30735]
  1D-myo-inositol 1-phosphate + H2O = myo-inositol + phosphate [RHEA:27670]
  glycerol 2-phosphate + H2O = glycerol + phosphate [RHEA:13105]
  adenosine 2'-phosphate + H2O = adenosine + phosphate [RHEA:37343]
  1D-myo-inositol 5-phosphate + H2O = myo-inositol + phosphate [RHEA:44156]
  alpha-D-glucose 1-phosphate + H2O = D-glucose + phosphate [RHEA:19933]
  alpha-D-galactose 1-phosphate + H2O = D-galactose + phosphate [RHEA:29315]
  1D-myo-inositol 3-phosphate + H2O = myo-inositol + phosphate [RHEA:30739]
  1D-myo-inositol 6-phosphate + H2O = myo-inositol + phosphate [RHEA:44160]
  beta-D-fructose 1-phosphate + H2O = D-fructose + phosphate [RHEA:35603]
  D-glucose 6-phosphate + H2O = D-glucose + phosphate [RHEA:16689]
  scyllo-inositol 1-phosphate + H2O = scyllo-inositol + phosphate [RHEA:82131]
